Manes.06G143100 targets
Manihot esculenta, PlantRegMap

Method: promoter motif matches that lie in conserved elements or pass the FunTFBS conservation filter

Targets with a functional binding site (FunTFBS) (20):
Manes.14G102600, Manes.14G088900, Manes.06G111500, Manes.13G099600, Manes.13G120100, Manes.03G015400, Manes.01G153000, Manes.03G171900, Manes.03G146500, Manes.07G126500, Manes.03G168600, Manes.16G033600, Manes.12G110300, Manes.06G068900, Manes.14G034600, Manes.17G110100, Manes.07G013900, Manes.14G007900, Manes.06G070600, Manes.06G069000

Targets with a motif in a conserved element (114):
Manes.01G004600 Manes.01G061200 Manes.01G116800 Manes.01G125000 Manes.01G151200 Manes.01G221100 Manes.01G238800 Manes.02G007600 Manes.02G016600 Manes.02G027000 Manes.02G092200 Manes.02G155000 Manes.02G198400 Manes.03G001600 Manes.03G009800 Manes.03G024700 Manes.03G058700 Manes.03G090100 Manes.03G091700 Manes.03G111500 Manes.03G114200 Manes.03G156200 Manes.03G156300 Manes.04G006600 Manes.04G146400
Manes.05G003300 Manes.05G016300 Manes.05G017000 Manes.05G024300 Manes.05G025800 Manes.05G027000 Manes.05G037100 Manes.05G039300 Manes.05G152700 Manes.05G154100 Manes.05G175800 Manes.05G186500 Manes.05G195100 Manes.05G202700 Manes.06G002700 Manes.06G028200 Manes.06G031800 Manes.06G111900 Manes.06G126300 Manes.07G035300 Manes.07G077000 Manes.08G018300 Manes.08G051800 Manes.08G074200 Manes.09G008500
Manes.09G017900 Manes.09G019400 Manes.09G046700 Manes.09G054800 Manes.09G059100 Manes.09G079300 Manes.09G139300 Manes.09G151400 Manes.09G188700 Manes.10G087200 Manes.10G152500 Manes.11G017400 Manes.11G072500 Manes.11G099600 Manes.11G120300 Manes.11G162000 Manes.12G013600 Manes.12G033300 Manes.12G038200 Manes.12G039000 Manes.12G065000 Manes.12G081700 Manes.12G110200 Manes.12G119200 Manes.12G119300
Manes.13G017600 Manes.13G040400 Manes.13G047200 Manes.13G115000 Manes.13G130300 Manes.13G145100 Manes.14G055600 Manes.14G065700 Manes.14G089500 Manes.14G113500 Manes.14G116700 Manes.14G132700 Manes.14G161500 Manes.15G004600 Manes.15G057500 Manes.15G082500 Manes.15G112900 Manes.15G154000 Manes.15G163200 Manes.16G012600 Manes.16G030500 Manes.16G036300 Manes.16G064900 Manes.16G083300 Manes.16G121500
Manes.16G136800 Manes.16G137300 Manes.17G027800 Manes.17G101400 Manes.18G016500 Manes.18G017500 Manes.18G040400 Manes.18G058900 Manes.18G069800 Manes.18G077700 Manes.18G103800 Manes.18G123600 Manes.S010700 Manes.S038100
